Glycine, serine and threonine metabolism - Acidimicrobium ferrooxidans
KEGG pathway afo00260
Organism: Acidimicrobium ferrooxidans (Prokaryotes > Bacteria > Actinomycetota > Acidimicrobium)
The steps and any description are KEGG's general ones. This genome's genes are matched to them by orthology.
Only part of this genome's gene assignments is listed here.
Class: Metabolism > Amino acid metabolism

Serine is derived from 3-phospho-D-glycerate, an intermediate of glycolysis, and glycine is derived from serine. Threonine is an essential amino acid, which animals cannot synthesize. In bacteria and plants, threonine is derived from aspartate.

Threonine biosynthesis, aspartate => homoserine => threonine (module M00018, complete in this genome):
(1) L-Aspartate => 4-Phospho-L-aspartate. ATP + L-Aspartate <=> ADP + 4-Phospho-L-aspartate (R00480, EC 2.7.2.4). Catalysed by aspartate kinase: Afer_0111.
(2) 4-Phospho-L-aspartate => L-Aspartate 4-semialdehyde. L-Aspartate 4-semialdehyde + Orthophosphate + NADP+ <=> 4-Phospho-L-aspartate + NADPH + H+ (R02291, EC 1.2.1.11). Catalysed by aspartate-semialdehyde dehydrogenase: Afer_0112.
(3) L-Aspartate 4-semialdehyde <=> L-Homoserine. L-Homoserine + NAD+ <=> L-Aspartate 4-semialdehyde + NADH + H+ (R01773, EC 1.1.1.3). Catalysed by homoserine dehydrogenase: Afer_1813. Alternatively: L-Homoserine + NADP+ <=> L-Aspartate 4-semialdehyde + NADPH + H+ (R01775, EC 1.1.1.3). Catalysed by homoserine dehydrogenase: Afer_1813.
(4) L-Homoserine => O-Phospho-L-homoserine. ATP + L-Homoserine <=> ADP + O-Phospho-L-homoserine (R01771, EC 2.7.1.39). Catalysed by homoserine kinase: Afer_0650.
(5) O-Phospho-L-homoserine => L-Threonine. O-Phospho-L-homoserine + H2O <=> L-Threonine + Orthophosphate (R01466, EC 4.2.3.1). Catalysed by threonine synthase: Afer_1812, Afer_1848.

Glycine cleavage system (module M00621, complete in this genome):
(1) Glycine + Lipoylprotein <=> [Protein]-S8-aminomethyldihydrolipoyllysine + CO2 (R03425, EC 1.4.4.2). Catalysed by glycine cleavage system P protein (glycine dehydrogenase) subunit 1: Afer_1119; glycine cleavage system P protein (glycine dehydrogenase) subunit 2: Afer_1118.
(2) [Protein]-S8-aminomethyldihydrolipoyllysine + Tetrahydrofolate <=> Dihydrolipoylprotein + 5,10-Methylenetetrahydrofolate + Ammonia (R04125, EC 2.1.2.10). Catalysed by glycine cleavage system T protein (aminomethyltransferase): Afer_1120.
(3) Dihydrolipoylprotein => Lipoylprotein. Dihydrolipoylprotein + NAD+ <=> Lipoylprotein + NADH + H+ (R03815, EC 1.8.1.4). Catalysed by dihydrolipoyl dehydrogenase: Afer_0293, Afer_0717, Afer_0826.
(4) From the substrate of step 2: Glycine + Tetrahydrofolate => Ammonia + 5,10-Methylenetetrahydrofolate. Glycine + Tetrahydrofolate + NAD+ <=> 5,10-Methylenetetrahydrofolate + Ammonia + CO2 + NADH + H+ (R01221, EC 1.4.1.27). Catalysed by glycine cleavage system P protein (glycine dehydrogenase) subunit 1: Afer_1119; glycine cleavage system P protein (glycine dehydrogenase) subunit 2: Afer_1118; dihydrolipoyl dehydrogenase: Afer_0293, Afer_0717, Afer_0826; glycine cleavage system T protein (aminomethyltransferase): Afer_1120; glycine cleavage system H protein: Afer_0973, Afer_0974, Afer_1055, Afer_1124.

Serine biosynthesis, glycerate-3P => serine (module M00020, partly present):
(1) 3-Phospho-D-glycerate <=> 3-Phosphonooxypyruvate. 3-Phospho-D-glycerate + NAD+ <=> 3-Phosphonooxypyruvate + NADH + H+ (R01513, EC 1.1.1.95). Catalysed by D-3-phosphoglycerate dehydrogenase / 2-oxoglutarate reductase: Afer_1530.
(2) 3-Phosphonooxypyruvate <=> O-Phospho-L-serine. O-Phospho-L-serine + 2-Oxoglutarate <=> 3-Phosphonooxypyruvate + L-Glutamate (R04173, EC 2.6.1.52). Catalysed by phosphoserine aminotransferase: Afer_1532.
(3) O-Phospho-L-serine => L-Serine. Reaction R00582.

Further reactions:
* Glycine <=> L-Serine. 5,10-Methylenetetrahydrofolate + Glycine + H2O <=> Tetrahydrofolate + L-Serine (R00945, EC 2.1.2.1). Catalysed by glycine hydroxymethyltransferase: Afer_1805.
* Betaine aldehyde => Betaine. Betaine aldehyde + NAD+ + H2O <=> Betaine + NADH + 2 H+ (R02565, EC 1.2.1.8). Catalysed by betaine-aldehyde dehydrogenase: Afer_0573.
* Betaine aldehyde => Betaine. Betaine aldehyde + NADP+ + H2O <=> Betaine + NADPH + 2 H+ (R02566, EC 1.2.1.8). Catalysed by betaine-aldehyde dehydrogenase: Afer_0573.
* L-Threonine <=> Glycine. L-Threonine <=> Glycine + Acetaldehyde (R00751, EC 4.1.2.48). Catalysed by threonine aldolase: Afer_0679.
* Glycine <=> L-Allothreonine. L-Allothreonine <=> Glycine + Acetaldehyde (R06171, EC 4.1.2.48). Catalysed by threonine aldolase: Afer_0679.
* L-Allothreonine => L-2-Amino-3-oxobutanoic acid. L-Allothreonine + NADP+ <=> L-2-Amino-3-oxobutanoic acid + NADPH + H+ (R10851, EC 1.1.1.381). Catalysed by 3-hydroxy acid dehydrogenase / malonic semialdehyde reductase: Afer_1363.
* L-Serine => L-Tryptophan. L-Serine + Indoleglycerol phosphate <=> L-Tryptophan + D-Glyceraldehyde 3-phosphate + H2O (R02722, EC 4.2.1.20). Catalysed by tryptophan synthase alpha chain: Afer_1094; tryptophan synthase beta chain: Afer_1095.
* D-Glycerate => 2-Phospho-D-glycerate. D-Glycerate + ATP <=> 2-Phospho-D-glycerate + ADP (R08572, EC 2.7.1.165). Catalysed by glycerate 2-kinase: Afer_0572.
* 2-Phospho-D-glycerate <=> 3-Phospho-D-glycerate (R01518, EC 5.4.2.11). Catalysed by 2,3-bisphosphoglycerate-dependent phosphoglycerate mutase: Afer_1959.

Modules complete in this genome:
* Threonine biosynthesis, aspartate => homoserine => threonine (M00018)
* Glycine cleavage system (M00621)
